Adenosylcobalamin biosynthesis in Streptomyces rubrolavendulae

Class: Cofactor biosynthesis. Proteins placed by automatic annotation (unreviewed entries).

Sub-pathway: cob(II)yrinate a,c-diamide from precorrin-2 (aerobic route)
Step 9 of 10: hydrogenobyrinic acid a,c-diamide synthase (glutamine-hydrolyzing) (EC 6.3.5.9). Genes: cobB_2 (A4G23_01081, A0A1D8FYK1)
  hydrogenobyrinate + 2 L-glutamine + 2 ATP + 2 H2O = hydrogenobyrinate a,c-diamide + 2 L-glutamate + 2 ADP + 2 phosphate + 2 H(+) [RHEA:12544]

Sub-pathway: cob(II)yrinate a,c-diamide from sirohydrochlorin (anaerobic route)
Step 6 of 10: cobalt-precorrin-5B (C(1))-methyltransferase (EC 2.1.1.195). Genes: cbiD (A4G23_02848, A0A1D8G3H3)
  Co-precorrin-5B + S-adenosyl-L-methionine = Co-precorrin-6A + S-adenosyl-L-homocysteine [RHEA:26285]

Sub-pathway: adenosylcobalamin from cob(II)yrinate a,c-diamide
Step 2 of 7: corrinoid adenosyltransferase (EC 2.5.1.17). Genes: A4G23_03972 (A0A1D8G6K7)
  2 cob(II)alamin + reduced [electron-transfer flavoprotein] + 2 ATP = 2 adenosylcob(III)alamin + 2 triphosphate + oxidized [electron-transfer flavoprotein] + 3 H(+) [RHEA:28671]
  2 cob(II)yrinate a,c diamide + reduced [electron-transfer flavoprotein] + 2 ATP = 2 adenosylcob(III)yrinate a,c-diamide + 2 triphosphate + oxidized [electron-transfer flavoprotein] + 3 H(+) [RHEA:11528]
Step 5 of 7: adenosylcobinamide-phosphate guanylyltransferase (EC 2.7.7.62); adenosylcobinamide kinase (EC 2.7.1.156). Genes: cobU_1 (A4G23_01357, A0A1D8FZB9)
  adenosylcob(III)inamide phosphate + GTP + H(+) = adenosylcob(III)inamide-GDP + diphosphate [RHEA:22712]
  adenosylcob(III)inamide + ATP = adenosylcob(III)inamide phosphate + ADP + H(+) [RHEA:15769]
  adenosylcob(III)inamide + GTP = adenosylcob(III)inamide phosphate + GDP + H(+) [RHEA:15765]
Step 7 of 7: adenosylcobinamide-GDP ribazoletransferase (EC 2.7.8.26). Genes: cobS (A4G23_01361, A0A1D8FZB8)
  alpha-ribazole + adenosylcob(III)inamide-GDP = adenosylcob(III)alamin + GMP + H(+) [RHEA:16049]
  alpha-ribazole 5'-phosphate + adenosylcob(III)inamide-GDP = adenosylcob(III)alamin 5'-phosphate + GMP + H(+) [RHEA:23560]

Not placed at a step:
Other members. Genes: cbiM (A4G23_00181, A0A1D8FW09), cbiN (A4G23_00182, A0A1D8FW87), cobL_1 (A4G23_00801, A0A1D8FXS1), cobD (A4G23_01077, A0A1D8FYI9), cobQ (A4G23_01078, A0A1D8FYK6), cobL_2 (A4G23_02646, A0A1D8G2W9), cobM (A4G23_02645, A0A1D8G2X2), cobJ (A4G23_02850, A0A1D8G3F8), cobH (A4G23_02851, A0A1D8G3F9), cobK (A4G23_02849, A0A1D8G3G0)
